Steroid degradation - Microterricola viridarii
KEGG pathway mvd00984
Organism: Microterricola viridarii (Prokaryotes > Bacteria > Actinomycetota > Microterricola)
The steps and any description are KEGG's general ones. This genome's genes are matched to them by orthology.
Class: Metabolism > Xenobiotics biodegradation and metabolism

Reactions
3-[(3aS,4S,5R,7aS)-5-Hydroxy-7a-methyl-1-oxooctahydro-1H-inden-4-yl]-3-oxopropanoyl-CoA => Acetyl-CoA + (3aS,4S,5R,7aS)-5-Hydroxy-7a-methyl-1-oxooctahydro-1H-indene-4-carboxyl-CoA. 3-[(3aS,4S,5R,7aS)-5-Hydroxy-7a-methyl-1-oxooctahydro-1H-inden-4-yl]-3-oxopropanoyl-CoA + CoA <=> (3aS,4S,5R,7aS)-5-Hydroxy-7a-methyl-1-oxooctahydro-1H-indene-4-carboxyl-CoA + Acetyl-CoA (R13479, EC 2.3.1.16). Catalysed by acetyl-CoA acyltransferase: AWU67_04970.
9-Carboxy-6-methyl-3,7-dioxononanoyl-CoA => Acetyl-CoA + 7-Carboxy-4-methyl-5-oxoheptanoyl-CoA. 9-Carboxy-6-methyl-3,7-dioxononanoyl-CoA + CoA <=> 7-Carboxy-4-methyl-5-oxoheptanoyl-CoA + Acetyl-CoA (R13483, EC 2.3.1.16). Catalysed by acetyl-CoA acyltransferase: AWU67_04970.
3,24-Dioxocholest-4-en-26-oyl-CoA => Propanoyl-CoA + 3-Oxochol-4-en-24-oyl-CoA. 3,24-Dioxocholest-4-en-26-oyl-CoA + CoA <=> 3-Oxochol-4-en-24-oyl-CoA + Propanoyl-CoA (R13467, EC 2.3.1.16). Catalysed by acetyl-CoA acyltransferase: AWU67_04970.
3,22-Dioxochol-4-en-24-oyl-CoA => Acetyl-CoA + 3-Oxopregnene-20-carboxyl-CoA. 3,22-Dioxochol-4-en-24-oyl-CoA + CoA <=> 3-Oxopregnene-20-carboxyl-CoA + Acetyl-CoA (R13471, EC 2.3.1.16). Catalysed by acetyl-CoA acyltransferase: AWU67_04970.
